Organism: Capsicum annuum
Source: MapMan bin assignment (PLAZA 5.0)

Methylation (13):
CAN.G65.105, CAN.G236.12, CAN.G697.4, CAN.G170.51, CAN.G358.22, CAN.G65.73, CAN.G230.9, CAN.G749.29, CAN.G134.56, CAN.G1076.18, CAN.G4.12, CAN.G230.3, CAN.G1715.3

Pseudouridylation (10):
CAN.G1366.15 CAN.G176.13 CAN.G184.4 CAN.G304.1 CAN.G321.64 CAN.G78.83 CAN.G809.54 CAN.G812.22 CAN.G960.49 CAN.G996.7

MapMan bin: Protein biosynthesis > ribosome biogenesis > rRNA biosynthesis > post-transcriptional rRNA modification
Identifier: 17.1.1.2
Parent bin: Protein biosynthesis > ribosome biogenesis > rRNA biosynthesis
Child terms with annotated genes: Protein biosynthesis > ribosome biogenesis > rRNA biosynthesis > post-transcriptional rRNA modification > methylation (13); Protein biosynthesis > ribosome biogenesis > rRNA biosynthesis > post-transcriptional rRNA modification > pseudouridylation (10)
